Pyruvate metabolism - Francisella orientalis Toba 04
KEGG pathway fna00620
Organism: Francisella orientalis Toba 04 (Prokaryotes > Bacteria > other Gammaproteobacteria > Francisella)
Genes are placed on KEGG's reference pathway by orthology. The organism may not use every step.
Class: Metabolism > Carbohydrate metabolism

## Pyruvate oxidation, pyruvate => acetyl-CoA (module M00307, complete in this genome)
1) Pyruvate + Thiamin diphosphate => 2-(alpha-Hydroxyethyl)thiamine diphosphate. Pyruvate + Thiamin diphosphate <=> 2-(alpha-Hydroxyethyl)thiamine diphosphate + CO2 (R00014, EC 1.2.4.1). Catalysed by pyruvate dehydrogenase E1 component: OOM_0731.
2) 2-(alpha-Hydroxyethyl)thiamine diphosphate + Enzyme N6-(lipoyl)lysine <=> [Dihydrolipoyllysine-residue acetyltransferase] S-acetyldihydrolipoyllysine + Thiamin diphosphate (R03270, EC 1.2.4.1). Catalysed by pyruvate dehydrogenase E1 component: OOM_0731.
3) [Dihydrolipoyllysine-residue acetyltransferase] S-acetyldihydrolipoyllysine <=> Acetyl-CoA + Enzyme N6-(dihydrolipoyl)lysine. Acetyl-CoA + Enzyme N6-(dihydrolipoyl)lysine <=> CoA + [Dihydrolipoyllysine-residue acetyltransferase] S-acetyldihydrolipoyllysine (R02569, EC 2.3.1.12). Catalysed by pyruvate dehydrogenase E2 component (dihydrolipoyllysine-residue acetyltransferase): OOM_0732.
  Alternative to steps 1-3: Pyruvate => Acetyl-CoA. Pyruvate + CoA + NAD+ <=> Acetyl-CoA + CO2 + NADH + H+ (R00209, EC 1.2.1.104). Catalysed by pyruvate dehydrogenase E1 component: OOM_0731; dihydrolipoyl dehydrogenase: OOM_0733; pyruvate dehydrogenase E2 component (dihydrolipoyllysine-residue acetyltransferase): OOM_0732.
4) Enzyme N6-(dihydrolipoyl)lysine <=> Enzyme N6-(lipoyl)lysine. Enzyme N6-(dihydrolipoyl)lysine + NAD+ <=> Enzyme N6-(lipoyl)lysine + NADH + H+ (R07618, EC 1.8.1.4). Catalysed by dihydrolipoyl dehydrogenase: OOM_0733.

## Phosphate acetyltransferase-acetate kinase pathway, acetyl-CoA => acetate (module M00579, complete in this genome)
1) Acetyl-CoA <=> Acetyl phosphate. Acetyl-CoA + Orthophosphate <=> CoA + Acetyl phosphate (R00230, EC 2.3.1.8). Catalysed by phosphate acetyltransferase: OOM_0104.
2) Acetyl phosphate <=> Acetate. ATP + Acetate <=> ADP + Acetyl phosphate (R00315, EC 2.7.2.1). Catalysed by acetate kinase: OOM_0103.

## Further reactions
  Pyruvate <=> Phosphoenolpyruvate. ATP + Pyruvate + Orthophosphate <=> AMP + Phosphoenolpyruvate + Diphosphate (R00206, EC 2.7.9.1). Catalysed by pyruvate, orthophosphate dikinase: OOM_0042.
  Oxaloacetate <=> (S)-Malate. (S)-Malate + NAD+ <=> Oxaloacetate + NADH + H+ (R00342, EC 1.1.1.37). Catalysed by malate dehydrogenase: OOM_1755.
  Phosphoenolpyruvate => Pyruvate. ATP + Pyruvate <=> ADP + Phosphoenolpyruvate (R00200, EC 2.7.1.40). Catalysed by pyruvate kinase: OOM_0924.
  Acetate <=> Acetyl adenylate. ATP + Acetate <=> Diphosphate + Acetyl adenylate (R00316, EC 6.2.1.1). Catalysed by acetyl-CoA synthetase: OOM_1406.
  Acetyl adenylate <=> Acetyl-CoA. Acetyl adenylate + CoA <=> AMP + Acetyl-CoA (R00236, EC 6.2.1.1). Catalysed by acetyl-CoA synthetase: OOM_1406.
  (S)-Malate <=> Pyruvate. (S)-Malate + NAD+ <=> Pyruvate + CO2 + NADH + H+ (R00214, EC 1.1.1.38). Catalysed by malate dehydrogenase (oxaloacetate-decarboxylating): OOM_0429.
  Acetyl-CoA => Malonyl-CoA. ATP + Acetyl-CoA + HCO3- <=> ADP + Orthophosphate + Malonyl-CoA (R00742, EC 6.4.1.2). Catalysed by acetyl-CoA carboxylase, biotin carboxylase subunit: OOM_1142; acetyl-CoA carboxylase carboxyl transferase subunit alpha: OOM_0718; acetyl-CoA carboxylase carboxyl transferase subunit beta: OOM_0262; acetyl-CoA carboxylase biotin carboxyl carrier protein: OOM_1141.
  (R)-Lactate => Pyruvate. (R)-Lactate + Acceptor <=> Pyruvate + Reduced acceptor (R00297, EC 1.1.99.6). Catalysed by D-lactate dehydrogenase: OOM_1720.
  Oxaloacetate <=> Phosphoenolpyruvate. ATP + Oxaloacetate <=> ADP + Phosphoenolpyruvate + CO2 (R00341, EC 4.1.1.49). Catalysed by phosphoenolpyruvate carboxykinase (ATP): OOM_1118.
  Phosphoenolpyruvate => Pyruvate. Nucleoside triphosphate + Pyruvate <=> NDP + Phosphoenolpyruvate (R02320, EC 2.7.1.40). Catalysed by pyruvate kinase: OOM_0924.
  (S)-Malate <=> Fumarate. (S)-Malate <=> Fumarate + H2O (R01082, EC 4.2.1.2). Catalysed by fumarate hydratase, class I: OOM_0320.
  (S)-Lactate => Pyruvate. (S)-Lactate + 2 Ferricytochrome c <=> Pyruvate + 2 Ferrocytochrome c + 2 H+ (R00196, EC 1.1.2.3). Catalysed by L-lactate dehydrogenase (cytochrome): OOM_0201.
  (R)-S-Lactoylglutathione => (R)-Lactate. (R)-S-Lactoylglutathione + H2O <=> Glutathione + (R)-Lactate (R01736, EC 3.1.2.6). Catalysed by hydroxyacylglutathione hydrolase: OOM_0884.
  (R)-S-Lactoylglutathione <=> Methylglyoxal. (R)-S-Lactoylglutathione <=> Glutathione + Methylglyoxal (R02530, EC 4.4.1.5). Catalysed by lactoylglutathione lyase: OOM_1595.

## Modules complete in this genome
  Phosphate acetyltransferase-acetate kinase pathway, acetyl-CoA => acetate (M00579)
  Pyruvate oxidation, pyruvate => acetyl-CoA (M00307)
